Organism: Panicum hallii var. hallii ("HAL2")

Inferred computationally, by protein orthology, from the curated rice pathway; names of forms and residue numbers follow that pathway's proteins.

Steps, following the curated links (steps without a link are placed after those that make their inputs):

Reaction 1: aspartate kinase
Inputs: L-Asp + ATP
Outputs: L-aspartyl-4-phosphate + ADP
Takes place in: cytosol
Enzyme or catalyst: aspartate kinase, aspartate kinase activity (EC 2.7.2.4)
Where:
  L-Asp = L-aspartate(1-)
  L-aspartyl-4-phosphate = 4-phospho-L-aspartic acid
  aspartate kinase = any of GQ55_9G009800, GQ55_5G031900, GQ55_2G098300, GQ55_2G204000
Followed by: step 2
Leads on, in another pathway, to: aspartate-semialdehyde dehydrogenase plastidic

Reaction 2: aspartate-semialdehyde dehydrogenase
Inputs: L-aspartyl-4-phosphate + NADPH + H+
Outputs: L-aspartate-semialdehyde + NADP+ + Pi
Takes place in: cytosol
Enzyme or catalyst: aspartate-semialdehyde dehydrogenase, aspartate-semialdehyde dehydrogenase (NADP+) activity (EC 1.2.1.11)
Where:
  L-aspartate-semialdehyde = L-aspartic 4-semialdehyde
  aspartate-semialdehyde dehydrogenase = any of GQ55_9G159900, GQ55_9G076000
Followed by: step 3
Leads on, in another pathway, to: homoserine dehydrogenase

Reaction 3: dihydrodipicolinate synthase
Inputs: L-aspartate-semialdehyde + PYR
Outputs: L-2,3-dihydrodipicolinate + 2 H2O
Takes place in: cytosol
Enzyme or catalyst: Homologues of dihydrodipicolinate synthase (LOC_OS04G48540.1), 4-hydroxy-tetrahydrodipicolinate synthase activity (EC 4.3.3.7)
Where:
  PYR = pyruvate
  L-2,3-dihydrodipicolinate = (S)-2,3-dihydrodipicolinic acid
  Homologues of dihydrodipicolinate synthase (LOC_OS04G48540.1) = any of GQ55_7G254000, GQ55_4G060300, GQ55_4G149700
Followed by: step 4
Leads on, in another pathway, to: dihydrodipicolinate reductase plastidic

Reaction 4: dihydrodipicolinate reductase
Inputs: L-2,3-dihydrodipicolinate + NAD(P)H + H+
Outputs: tetrahydrodipicolinate + NAD(P)+
Takes place in: cytosol
Enzyme or catalyst: dihydrodipicolinate reductase, 4-hydroxy-tetrahydrodipicolinate reductase activity (EC 1.17.1.8)
Where:
  NAD(P)H = any of NADH, NADPH
  tetrahydrodipicolinate = (S)-2,3,4,5-tetrahydrodipicolinate(2-)
  NAD(P)+ = any of NAD+, NADP+
  dihydrodipicolinate reductase = any of GQ55_9G641400, GQ55_9G159900, GQ55_1G209900, GQ55_6G285500, GQ55_1G288400, GQ55_4G053800, GQ55_9G544400, GQ55_1G051500, Homologues of glyceraldehyde-3-phosphate dehydrogenase (LOC_OS08G03290.1)
  Homologues of glyceraldehyde-3-phosphate dehydrogenase (LOC_OS08G03290.1) = any of GQ55_6G020600, GQ55_6G020500
Leads on, in another pathway, to: diaminopimelate aminotransferase plastidic

Reaction 5: diaminopimelate decarboxylase
Inputs: meso-diaminopimelate
Outputs: CO2 + L-Lys
Takes place in: cytosol
Enzyme or catalyst: GQ55_3G459100, diaminopimelate decarboxylase activity (EC 4.1.1.20)
Where:
  meso-diaminopimelate = meso-2,6-diaminopimelic acid
  L-Lys = L-lysinium(1+)

Participating genes (19): GQ55_1G051500, GQ55_1G209900, GQ55_1G288400, GQ55_2G098300, GQ55_2G204000, GQ55_3G459100, GQ55_4G053800, GQ55_4G060300, GQ55_4G149700, GQ55_5G031900, GQ55_6G020500, GQ55_6G020600, GQ55_6G285500, GQ55_7G254000, GQ55_9G009800, GQ55_9G076000, GQ55_9G159900, GQ55_9G544400, GQ55_9G641400

Name of the pathway: Lysine biosynthesis I
Plant Reactome R-PHH-1119273; GO: obsolete L-lysine biosynthetic process via diaminopimelate and N-succinyl-2-amino-6-ketopimelate (GO:0033359)

Parent pathway: Amino acid biosynthesis